Fatty Acid Metabolism in Tatumella saanichensis NML 06 3099
Subsystem of EMBL GEMs Tatumella saanichensis NML 06 3099, a genome-scale metabolic model of Tatumella saanichensis NML 06 3099. It holds 4 reactions and 1 gene.
The model file names no subsystems; reactions are grouped by the subsystem or pathway that their identifiers have in BiGG, VMH, KEGG or MetaCyc, so a group may be only a fragment of its pathway.

reaction | equation | compartment | EC | gene rule | PMID
FAO10 | ATP + 9 Coenzyme A + 7 Flavin adenine dinucleotide oxidized + 8 H2O + 8 Nicotinamide adenine dinucleotide + Octadecenoate (n-C18:1) => 9 Acetyl-CoA + AMP + 7 Flavin adenine dinucleotide reduced + 8 H+ + 8 Nicotinamide adenine dinucleotide - reduced + Diphosphate | cytosol | - | - | -
Fatty acid oxidation (n-C16:0) | ATP + 8 Coenzyme A + 7 Flavin adenine dinucleotide oxidized + 7 H2O + Hexadecanoate (n-C16:0) + 7 Nicotinamide adenine dinucleotide => 8 Acetyl-CoA + AMP + 7 Flavin adenine dinucleotide reduced + 7 H+ + 7 Nicotinamide adenine dinucleotide - reduced + Diphosphate | cytosol | - | - | -
Fatty acid oxidation (octadecanoate) | ATP + 9 Coenzyme A + 8 Flavin adenine dinucleotide oxidized + 8 H2O + 8 Nicotinamide adenine dinucleotide + Octadecanoate (n-C18:0) => 9 Acetyl-CoA + AMP + 8 Flavin adenine dinucleotide reduced + 8 H+ + 8 Nicotinamide adenine dinucleotide - reduced + Diphosphate | cytosol | - | - | -
PLCD | H2O + Phosphatidyl 1D myo inositol => 1,2-Diacyl-sn-glycerol (dihexadecanoyl, n-C16:0) + H+ + 1D-myo-Inositol 1-phosphate | cytosol | - | WP_038027593.1 | -